Carotenoid metabolism in Adiantum capillus-veneris
Subsystem of Model Exported from COBRA Toolbox (emilpaulitz/PCM), a genome-scale metabolic model of Adiantum capillus-veneris. It holds 27 reactions and 7 genes.

- 2 Geranylgeranyl_diphosphate <=> Diphosphate, Pyrophosphate + Prephytoene diphosphate in the chloroplast. geranylgeranyl-diphosphate:geranylgeranyl-diphosphate geranylgeranyltransferase (prephytoene-diphosphate-forming); 2.5.2.32 (EC 2.5.1.32, 2.5.1.148), encoded by LOC147447571 [GOP47_0011404] or LOC147424479 [GOP47_0025347].
- Prephytoene diphosphate <=> Diphosphate, Pyrophosphate + all-trans-Phytoene in the chloroplast. prephytoene diphosphate:geranylgeranyl-diphosphate geranylgeranyltransferase; 2.5.2.32 (EC 2.5.1.32), encoded by LOC147447571 [GOP47_0011404] or LOC147424479 [GOP47_0025347].
- Prephytoene diphosphate <=> Diphosphate, Pyrophosphate + 15-cis-Phytoene in the chloroplast. prephytoene diphosphate:geranylgeranyl-diphosphate geranylgeranyltransferase; 2.5.2.32 (EC 2.5.1.32), encoded by LOC147447571 [GOP47_0011404] or LOC147424479 [GOP47_0025347].
- 15-cis-Phytoene + 2 Plastoquinone-9 => 2 Plastoquinol-9 + 9,15,9'-tricis-zeta-Carotene in the chloroplast. 15-cis-phytoene:plastoquinone oxidoreductase (EC 1.3.5.5), encoded by PDS3 [GOP47_0028257] or lcl_JABFUD020000028.1_prot_KAI5056439.1_289.
- 9,15,9'-tricis-zeta-Carotene <=> 9,9'-dicis-zeta-Carotene in the chloroplast. 9,15,9'-tricis-zeta-carotene cis-trans-isomerase (EC 5.2.1.12), encoded by Z-ISO [GOP47_0005380].
- 2 Quinone + 9,9'-dicis-zeta-Carotene <=> 2 Hydroquinone + 7,9,7',9'-tetracis-Lycopene in the chloroplast. 9,9'-dicis-zeta-carotene:quinone oxidoreductase (EC 1.3.5.6), encoded by ZDS [GOP47_0017705].
- Quinone + 9,9'-dicis-zeta-Carotene <=> Hydroquinone + 7,9,9'-tricis-Neurosporene in the chloroplast. 9,9'-dicis-zeta-carotene:quinone oxidoreductase (EC 1.3.5.6), encoded by ZDS [GOP47_0017705].
- Quinone + 7,9,9'-tricis-Neurosporene <=> Hydroquinone + 7,9,7',9'-tetracis-Lycopene in the chloroplast. 7,9,9'-tricis-neurosporene:quinone oxidoreductase (EC 1.3.5.6), encoded by ZDS [GOP47_0017705].
- 15-cis-Phytoene + Plastoquinone-9 => Plastoquinol-9 + 15,9'-dicis-Phytofluene in the chloroplast. 15-cis-phytoene:plastoquinone oxidoreductase (EC 1.3.5.5), encoded by PDS3 [GOP47_0028257] or lcl_JABFUD020000028.1_prot_KAI5056439.1_289.
- Plastoquinone-9 + 15,9'-dicis-Phytofluene => Plastoquinol-9 + 9,15,9'-tricis-zeta-Carotene in the chloroplast. 15,9'-dicis-phytofluene:plastoquinone oxidoreductase (EC 1.3.5.5), encoded by PDS3 [GOP47_0028257] or lcl_JABFUD020000028.1_prot_KAI5056439.1_289.
- NAD+ + all-trans-Phytoene <=> NADH + H+, proton + all-trans-Phytofluene in the chloroplast. 15-cis-phytoene:plastoquinone oxidoreductase (EC 1.3.5.5), encoded by PDS3 [GOP47_0028257] or lcl_JABFUD020000028.1_prot_KAI5056439.1_289.
- NAD+ + all-trans-Phytofluene <=> NADH + H+, proton + all-trans-zeta-Carotene in the chloroplast. 15-cis-phytoene:acceptor oxidoreductase (EC 1.3.5.5, 1.3.99.30), encoded by PDS3 [GOP47_0028257] or lcl_JABFUD020000028.1_prot_KAI5056439.1_289.
- NADH + O2, oxygen + H+, proton + all-trans-zeta-Carotene <=> 2 H2O, water + NAD+ + all-trans-Neurosporene in the chloroplast. zeta-Carotene, hydrogen-donor:oxygen oxidoreductase (EC 1.3.5.6, 1.3.99.30), encoded by ZDS [GOP47_0017705].
- NADH + O2, oxygen + H+, proton + all-trans-Neurosporene <=> 2 H2O, water + NAD+ + Lycopene in the chloroplast. Neurosporene, hydrogen-donor:oxygen oxidoreductase (EC 1.3.5.6, 1.3.99.30), encoded by ZDS [GOP47_0017705].
- O2, oxygen + 2 H+, proton + 2 Reduced ferredoxin + alpha-Carotene <=> H2O, water + 2 Oxidized ferredoxin + Zeinoxanthin in the chloroplast. alpha-carotene,reduced ferredoxin [iron-sulfur] cluster:oxygen 3-oxidoreductase (EC 1.14.15.24), no gene assigned.
- O2, oxygen + H+, proton + [Reduced NADPH---hemoprotein reductase] + Zeinoxanthin <=> H2O, water + [Oxidized NADPH---hemoprotein reductase] + Lutein in the chloroplast. zeinoxanthin,[reduced NADPH---hemoprotein reductase]:oxygen oxidoreductase (3-hydroxylating) (EC 1.14.14.158), no gene assigned.
- NADPH + [Oxidized NADPH---hemoprotein reductase] <=> NADP+ + [Reduced NADPH---hemoprotein reductase] in the chloroplast. cytochrome P-450 reductase (EC 1.6.2.4), no gene assigned. Probably in the ER; noother way to reduce this compound was found
- Lycopene => gamma-carotene in the chloroplast. carotenoid beta-end group lyase (decyclizing) (EC 5.5.1.19), encoded by LOC147419613 [GOP47_0029670].
- gamma-carotene => beta-Carotene in the chloroplast. carotenoid beta-end group lyase (decyclizing) (EC 5.5.1.19), encoded by LOC147419613 [GOP47_0029670].
- 2 O2, oxygen + 4 H+, proton + 4 Reduced ferredoxin + beta-Carotene => 2 H2O, water + 4 Oxidized ferredoxin + Zeaxanthin in the chloroplast. beta-carotene,reduced ferredoxin [iron-sulfur] cluster:oxygen 3-oxidoreductase (EC 1.14.15.24), no gene assigned.
- O2, oxygen + 2 H+, proton + 2 Reduced ferredoxin + Zeaxanthin => H2O, water + 2 Oxidized ferredoxin + Antheraxanthin in the chloroplast. zeaxanthin,NADH:oxygen oxidoreductase (EC 1.14.15.21), no gene assigned.
- O2, oxygen + 2 H+, proton + 2 Reduced ferredoxin + Antheraxanthin => H2O, water + 2 Oxidized ferredoxin + Violaxanthin in the chloroplast. zeaxanthin,NADH:oxygen oxidoreductase (EC 1.14.15.21), no gene assigned.
- Lycopene => delta-Carotene in the chloroplast. carotenoid psi-end group lyase (decyclizing); 5.5.1.18, no gene assigned.
- delta-Carotene => alpha-Carotene in the chloroplast. carotenoid beta-end group lyase (decyclizing); 5.5.1.19, encoded by LOC147419613 [GOP47_0029670].
- all-trans-Neurosporene <=> beta-Zeacarotene in the chloroplast. carotenoid beta-end group lyase (decyclizing); 5.5.1.19, encoded by LOC147419613 [GOP47_0029670].
- beta-Zeacarotene <=> 7,8-Dihydro-beta-carotene in the chloroplast. carotenoid beta-end group lyase (decyclizing); 5.5.1.19, encoded by LOC147419613 [GOP47_0029670].
- 3,4-Dehydrolycopene <=> Torulene in the chloroplast. lycopene cyclase; 5.5.1.19, encoded by LOC147419613 [GOP47_0029670].